A KEGG organism pathway
Organism: Vespula pensylvanica (western yellowjacket) (Eukaryotes > Animals > Insects > Hymenoptera)
The steps and any description are KEGG's general ones. This genome's genes are matched to them by orthology.

## Reaction sequence 1 (genes listed for only part of it)
1. Heparan sulfate <=> (GlcA)2 (GlcN)1 (GlcNAc)1 (LIdoA)1 (S)4. Heparan sulfate + H2O <=> Heparan sulfate + G13034 (R07811, EC 3.2.1.166). Catalysed by heparanase: 122636119.
2. (GlcA)2 (GlcN)1 (GlcNAc)1 (LIdoA)1 (S)4 => (GlcA)2 (GlcN)1 (GlcNAc)1 (LIdoA)1 (S)3. G13034 + H2O <=> G13035 + Sulfate (R07812, EC 3.1.6.13). Catalysed by iduronate 2-sulfatase: Ids (122630918).
3. (GlcA)2 (GlcN)1 (GlcNAc)1 (LIdoA)1 (S)3 => (GlcA)2 (GlcN)1 (GlcNAc)1 (S)3. Reaction R07813. No gene is listed for this step.
4. (GlcA)2 (GlcN)1 (GlcNAc)1 (S)3 => (GlcA)2 (GlcN)1 (GlcNAc)1 (S)2. G13036 + H2O <=> G13037 + Sulfate (R07814, EC 3.10.1.1). Catalysed by N-sulfoglucosamine sulfohydrolase: Sgsh (122634396).
5. (GlcA)2 (GlcN)1 (GlcNAc)1 (S)2 => (GlcA)2 (GlcNAc)2 (S)2. Acetyl-CoA + G13037 <=> CoA + G13038 (R07815, EC 2.3.1.78). Catalysed by heparan-alpha-glucosaminide N-acetyltransferase: 122628564, 122630625.
6. (GlcA)2 (GlcNAc)2 (S)2 => (GlcA)2 (GlcNAc)1 (S)2. G13038 + H2O <=> G13039 + N-Acetyl-D-glucosamine (R07816, EC 3.2.1.50). Catalysed by alpha-N-acetylglucosaminidase: Naglu (122632028).
7. (GlcA)2 (GlcNAc)1 (S)2 => (GlcA)2 (GlcNAc)1 (S)1. Reaction R07817. No gene is listed for this step.
8. (GlcA)2 (GlcNAc)1 (S)1 => (GlcA)1 (GlcNAc)1 (S)1. G13040 + H2O <=> G09660 + D-Glucuronate (R07818, EC 3.2.1.31). Catalysed by beta-glucuronidase: 122636974.
9. (GlcA)1 (GlcNAc)1 (S)1 => (GlcA)1 (GlcNAc)1. G09660 + H2O <=> G02632 + Sulfate (R07819, EC 3.1.6.14). Catalysed by N-acetylglucosamine-6-sulfatase: 122629838.

## Reaction sequence 2 (genes listed for only part of it)
1. Keratan sulfate => (Gal)2 (GlcNAc)2 (S)3. Reaction R07805. No gene is listed for this step.
2. (Gal)2 (GlcNAc)2 (S)3 => (Gal)2 (GlcNAc)2 (S)2. Reaction R07806. No gene is listed for this step.
3. (Gal)2 (GlcNAc)2 (S)2 => (Gal)1 (GlcNAc)2 (S)2. G01977 + H2O <=> G13073 + D-Galactose (R07807, EC 3.2.1.23). Catalysed by beta-galactosidase: 122632778.
4. (Gal)1 (GlcNAc)2 (S)2 => (Gal)1 (GlcNAc)2 (S)1. G13073 + H2O <=> G13074 + Sulfate (R07808, EC 3.1.6.14). Catalysed by N-acetylglucosamine-6-sulfatase: 122629838.
5. (Gal)1 (GlcNAc)2 (S)1 => (Gal)1 (GlcNAc)1 (S)1. G13074 + H2O <=> G01391 + N-Acetyl-D-glucosamine (R07809, EC 3.2.1.52). Catalysed by hexosaminidase: 122630217, Hexo1 (122635237).
- Alternative to steps 4-5: (Gal)1 (GlcNAc)2 (S)2 => (Gal)1 (GlcNAc)1 (S)1. G13073 + H2O <=> G01391 + N-Acetyl-D-glucosamine 6-sulfate (R07810, EC 3.2.1.52). Catalysed by hexosaminidase: 122630217, Hexo1.

## Reaction sequence 3 (genes listed for only part of it)
1. Dermatan sulfate => (GalNAc)2 (GlcA)1 (LIdoA)1 (S)3. Reaction R07820. No gene is listed for this step.
2. (GalNAc)2 (GlcA)1 (LIdoA)1 (S)3 => (GalNAc)2 (GlcA)1 (LIdoA)1 (S)2. G13041 + H2O <=> G13042 + Sulfate (R07821, EC 3.1.6.13). Catalysed by iduronate 2-sulfatase: Ids.
3. (GalNAc)2 (GlcA)1 (LIdoA)1 (S)2 => (GalNAc)2 (GlcA)1 (S)2. Reaction R07822. No gene is listed for this step.
4. (GalNAc)2 (GlcA)1 (S)2 => (GalNAc)2 (GlcA)1 (S)1. G12336 + H2O <=> G13043 + Sulfate (R07823, EC 3.1.6.12). Catalysed by arylsulfatase B: 122629233, 122632238, 122632452, 122632468.
5. (GalNAc)2 (GlcA)1 (S)1 => DWA-2. G13043 + H2O <=> DWA-2 + N-Acetylgalactosamine (R07824, EC 3.2.1.35). Catalysed by hyaluronoglucosaminidase: 122633265, 122633274.

## Further reactions
- (GalNAc)2 (GlcA)1 (S)2 => DWA-2. G12336 + H2O <=> DWA-2 + N-Acetylgalactosamine 4-sulfate (R07825, EC 3.2.1.35). Catalysed by hyaluronoglucosaminidase: 122633265, 122633274.
- Hyaluronic acid => (GlcA)2 (GlcNAc)2. Hyaluronic acid + H2O <=> Hyaluronic acid + G00526 (R10905, EC 3.2.1.35). Catalysed by hyaluronoglucosaminidase: 122633265, 122633274.
- (GlcA)2 (GlcNAc)2 => (GlcA)1 (GlcNAc)2. G00526 + H2O <=> G00711 + D-Glucuronate (R10830, EC 3.2.1.31). Catalysed by beta-glucuronidase: 122636974.

This pathway is Glycosaminoglycan degradation - Vespula pensylvanica (western yellowjacket).
KEGG pathway vps00531
Class: Metabolism > Glycan biosynthesis and metabolism
